A KEGG organism pathway
Organism: Microbacterium paraoxydans (Prokaryotes > Bacteria > Actinomycetota > Microbacterium)
The steps and any description are KEGG's general ones. This genome's genes are matched to them by orthology.

[Genes]
- IZR02_12780: HSP90 family protein [K04079]
- IZR02_03685: tRNA-Met [K14230]
- IZR02_05690: tRNA-Met [K14230]
- IZR02_07880: tRNA-Ile [K14230]
- IZR02_13340: tRNA-Met [K14230]
- dnaK (IZR02_15685): molecular chaperone DnaK [K04043]
- groL (IZR02_12180): chaperonin GroEL [K04077; EC 5.6.1.7]

Name of this pathway: Integrated stress response (ISR) signaling pathway - Microbacterium paraoxydans
KEGG pathway mpao04156
Class: Cellular Processes > Cell growth and death
